Folate biosynthesis - Idiomarina abyssalis
KEGG pathway iab00790
Organism: Idiomarina abyssalis (Prokaryotes > Bacteria > other Gammaproteobacteria > Idiomarina)
Derived from the reference map by orthology, which does not show that the pathway is active here.
Only part of this genome's gene assignments is listed here.
Class: Metabolism > Metabolism of cofactors and vitamins

Tetrahydrofolate biosynthesis, GTP => THF (module M00126, complete in this genome):
1. GTP => Formamidopyrimidine nucleoside triphosphate. GTP + H2O <=> Formamidopyrimidine nucleoside triphosphate (R00428, EC 3.5.4.16). Catalysed by GTP cyclohydrolase IB: folE2 (K5X84_02305).
2. Formamidopyrimidine nucleoside triphosphate => 2,5-Diaminopyrimidine nucleoside triphosphate. Formamidopyrimidine nucleoside triphosphate + H2O <=> 2,5-Diaminopyrimidine nucleoside triphosphate + Formate (R05046, EC 3.5.4.16). Catalysed by GTP cyclohydrolase IB: folE2.
3. 2,5-Diaminopyrimidine nucleoside triphosphate <=> 2,5-Diamino-6-(5'-triphosphoryl-3',4'-trihydroxy-2'-oxopentyl)-amino-4-oxopyrimidine (R05048, EC 3.5.4.16). Catalysed by GTP cyclohydrolase IB: folE2.
4. 2,5-Diamino-6-(5'-triphosphoryl-3',4'-trihydroxy-2'-oxopentyl)-amino-4-oxopyrimidine => 7,8-Dihydroneopterin 3'-triphosphate. 7,8-Dihydroneopterin 3'-triphosphate + H2O <=> 2,5-Diamino-6-(5'-triphosphoryl-3',4'-trihydroxy-2'-oxopentyl)-amino-4-oxopyrimidine (R04639, EC 3.5.4.16). Catalysed by GTP cyclohydrolase IB: folE2.
5. 7,8-Dihydroneopterin 3'-triphosphate => Dihydroneopterin phosphate. Reaction R04638.
6. Dihydroneopterin phosphate => 7,8-Dihydroneopterin. Reaction R04621.
  Alternative to steps 5-6: 7,8-Dihydroneopterin 3'-triphosphate => 7,8-Dihydroneopterin. 7,8-Dihydroneopterin 3'-triphosphate + 3 H2O <=> 7,8-Dihydroneopterin + 3 Orthophosphate (R04620, EC 3.1.3.1). Catalysed by alkaline phosphatase: K5X84_09560; alkaline phosphatase D: K5X84_08410, K5X84_09370.
7. 7,8-Dihydroneopterin => 6-(Hydroxymethyl)-7,8-dihydropterin. 7,8-Dihydroneopterin <=> Glycolaldehyde + 6-(Hydroxymethyl)-7,8-dihydropterin (R03504, EC 4.1.2.25). Catalysed by 7,8-dihydroneopterin aldolase/epimerase/oxygenase: folB (K5X84_09350).
8. 6-(Hydroxymethyl)-7,8-dihydropterin => 6-Hydroxymethyl-7,8-dihydropterin diphosphate. ATP + 6-(Hydroxymethyl)-7,8-dihydropterin <=> AMP + 6-Hydroxymethyl-7,8-dihydropterin diphosphate (R03503, EC 2.7.6.3). Catalysed by 2-amino-4-hydroxy-6-hydroxymethyldihydropteridine diphosphokinase: folK (K5X84_04975), folK (K5X84_09345), folK (K5X84_10650).
9. From the product of step 7: 6-(Hydroxymethyl)-7,8-dihydropterin => Dihydropteroate. 6-(Hydroxymethyl)-7,8-dihydropterin + 4-Aminobenzoate <=> Dihydropteroate + H2O (R03066, EC 2.5.1.15). Catalysed by dihydropteroate synthase: folP (K5X84_04305).
10. From the product of step 8: 6-Hydroxymethyl-7,8-dihydropterin diphosphate => Dihydropteroate. 6-Hydroxymethyl-7,8-dihydropterin diphosphate + 4-Aminobenzoate <=> Diphosphate + Dihydropteroate (R03067, EC 2.5.1.15). Catalysed by dihydropteroate synthase: folP.
11. Dihydropteroate => Dihydrofolate. ATP + Dihydropteroate + L-Glutamate <=> ADP + Orthophosphate + Dihydrofolate (R02237, EC 6.3.2.12, 6.3.2.17). Catalysed by dihydrofolate synthase / folylpolyglutamate synthase: folC (K5X84_04080).
12. Dihydrofolate <=> Tetrahydrofolate. Tetrahydrofolate + NAD+ <=> Dihydrofolate + NADH + H+ (R00936, EC 1.5.1.3). Catalysed by dihydrofolate reductase: folA (K5X84_02250); dihydromonapterin reductase / dihydrofolate reductase: K5X84_04970. Alternatively: Tetrahydrofolate + NADP+ <=> Dihydrofolate + NADPH + H+ (R00939, EC 1.5.1.3). Catalysed by dihydrofolate reductase: folA; dihydromonapterin reductase / dihydrofolate reductase: K5X84_04970.

Molybdenum cofactor biosynthesis, GTP => molybdenum cofactor (module M00880, complete in this genome):
1. GTP => (8S)-3',8-Cyclo-7,8-dihydroguanosine 5'-triphosphate. GTP + S-Adenosyl-L-methionine + Reduced acceptor <=> (8S)-3',8-Cyclo-7,8-dihydroguanosine 5'-triphosphate + 5'-Deoxyadenosine + L-Methionine + Acceptor (R09394, EC 4.1.99.22). Catalysed by GTP 3',8-cyclase: moaA (K5X84_00710).
2. (8S)-3',8-Cyclo-7,8-dihydroguanosine 5'-triphosphate => Precursor Z. (8S)-3',8-Cyclo-7,8-dihydroguanosine 5'-triphosphate + H2O <=> Precursor Z + Diphosphate (R11372, EC 4.6.1.17). Catalysed by cyclic pyranopterin monophosphate synthase: moaC (K5X84_00725).
3. Precursor Z => Molybdopterin. Precursor Z + 2 Thiocarboxy-[sulfur-carrier protein] <=> Molybdopterin + 2 Sulfur-carrier protein (R09395, EC 2.8.1.12). Catalysed by molybdopterin synthase catalytic subunit: moaE (K5X84_00735).
4. Molybdopterin => Adenylated molybdopterin. ATP + Molybdopterin <=> Diphosphate + Adenylated molybdopterin (R09726, EC 2.7.7.75). Catalysed by molybdopterin adenylyltransferase: K5X84_00720; molybdopterin adenylyltransferase: mog (K5X84_00860).
5. Adenylated molybdopterin => Molybdoenzyme molybdenum cofactor. Adenylated molybdopterin + Molybdate <=> Molybdoenzyme molybdenum cofactor + AMP + H2O (R09735, EC 2.10.1.1). Catalysed by molybdopterin molybdotransferase: K5X84_00760.

PreQ1 biosynthesis, GTP => 7-Aminomethyl-7-deazaguanine (module M00988, partly present):
1. GTP => Formamidopyrimidine nucleoside triphosphate. Reaction R00428 (folE2), as in step 1 of module M00126.
2. Formamidopyrimidine nucleoside triphosphate => 2,5-Diaminopyrimidine nucleoside triphosphate. Reaction R05046 (folE2), as in step 2 of module M00126.
3. 2,5-Diaminopyrimidine nucleoside triphosphate => 2,5-Diamino-6-(5'-triphosphoryl-3',4'-trihydroxy-2'-oxopentyl)-amino-4-oxopyrimidine. Reaction R05048 (folE2), as in step 3 of module M00126.
4. 2,5-Diamino-6-(5'-triphosphoryl-3',4'-trihydroxy-2'-oxopentyl)-amino-4-oxopyrimidine => 7,8-Dihydroneopterin 3'-triphosphate. Reaction R04639 (folE2), as in step 4 of module M00126.
5. 7,8-Dihydroneopterin 3'-triphosphate => 6-Carboxy-5,6,7,8-tetrahydropterin. Reaction R09959.
6. 6-Carboxy-5,6,7,8-tetrahydropterin => 7-Carboxy-7-carbaguanine. 6-Carboxy-5,6,7,8-tetrahydropterin <=> 7-Carboxy-7-carbaguanine + Ammonia (R10002, EC 4.3.99.3). Catalysed by 7-carboxy-7-deazaguanine synthase: queE (K5X84_04645).
7. 7-Carboxy-7-carbaguanine => 7-Cyano-7-carbaguanine. 2 ATP + Ammonia + 7-Carboxy-7-carbaguanine <=> 2 AMP + 2 Diphosphate + 7-Cyano-7-carbaguanine (R09978, EC 6.3.4.20). Catalysed by 7-cyano-7-deazaguanine synthase: queC (K5X84_04640).
8. 7-Cyano-7-carbaguanine => 7-Aminomethyl-7-carbaguanine. 7-Aminomethyl-7-carbaguanine + 2 NADP+ <=> 7-Cyano-7-carbaguanine + 2 NADPH + 2 H+ (R07605, EC 1.7.1.13). Catalysed by 7-cyano-7-deazaguanine reductase: queF (K5X84_07460).

Further reactions:
  GTP => 2,5-Diamino-6-(5-phospho-D-ribosylamino)pyrimidin-4(3H)-one. GTP + 4 H2O <=> Formate + 2,5-Diamino-6-(5-phospho-D-ribosylamino)pyrimidin-4(3H)-one + 2 Orthophosphate (R00425, EC 3.5.4.25). Catalysed by 3,4-dihydroxy 2-butanone 4-phosphate synthase / GTP cyclohydrolase II: ribB (K5X84_08825).
  7,8-Dihydroneopterin => 7,8-Dihydroxanthopterin. 7,8-Dihydroneopterin + Oxygen <=> 7,8-Dihydroxanthopterin + Formate + Glycolaldehyde (R11037, EC 1.13.11.81). Catalysed by 7,8-dihydroneopterin aldolase/epimerase/oxygenase: folB.
  7,8-Dihydroneopterin <=> 7,8-Dihydromonapterin (R11073, EC 5.1.99.8). Catalysed by 7,8-dihydroneopterin aldolase/epimerase/oxygenase: folB.
  7,8-Dihydromonapterin => 5,6,7,8-Tetrahydromonapterin. 5,6,7,8-Tetrahydromonapterin + NADP+ <=> 7,8-Dihydromonapterin + NADPH + H+ (R11019, EC 1.5.1.50). Catalysed by dihydromonapterin reductase / dihydrofolate reductase: K5X84_04970.
  Dihydrofolate <=> Folate. Dihydrofolate + NAD+ <=> Folate + NADH + H+ (R02235, EC 1.5.1.3). Catalysed by dihydrofolate reductase: folA.
  Folate => Tetrahydrofolate. Tetrahydrofolate + 2 NAD+ <=> Folate + 2 NADH + 2 H+ (R00937, EC 1.5.1.3). Catalysed by dihydrofolate reductase: folA.
  Tetrahydrofolate <=> THF-L-glutamate. ATP + Tetrahydrofolate + L-Glutamate <=> ADP + Orthophosphate + THF-L-glutamate (R00942, EC 6.3.2.17). Catalysed by dihydrofolate synthase / folylpolyglutamate synthase: folC.
  Folate => Tetrahydrofolate. Tetrahydrofolate + 2 NADP+ <=> Folate + 2 NADPH + 2 H+ (R00940, EC 1.5.1.3). Catalysed by dihydrofolate reductase: folA.
  Dihydrofolate <=> Folate. Dihydrofolate + NADP+ <=> Folate + NADPH + H+ (R02236, EC 1.5.1.3). Catalysed by dihydrofolate reductase: folA.
  Tetrahydrobiopterin => 4a-Hydroxytetrahydrobiopterin. L-Phenylalanine + Tetrahydrobiopterin + Oxygen <=> L-Tyrosine + 4a-Hydroxytetrahydrobiopterin (R07211, EC 1.14.16.1). Catalysed by phenylalanine-4-hydroxylase: phhA (K5X84_06865).
  4a-Hydroxytetrahydrobiopterin => Dihydrobiopterin. 4a-Hydroxytetrahydrobiopterin <=> Dihydrobiopterin + H2O (R04734, EC 4.2.1.96). Catalysed by 4a-hydroxytetrahydrobiopterin dehydratase: K5X84_06860.
  7,8-Dihydrobiopterin => Tetrahydrobiopterin. Tetrahydrobiopterin + NADP+ <=> 7,8-Dihydrobiopterin + NADPH + H+ (R11765, EC 1.5.1.3). Catalysed by dihydrofolate reductase: folA.
  Molybdoenzyme molybdenum cofactor => Guanylyl molybdenum cofactor. Molybdoenzyme molybdenum cofactor + GTP <=> Guanylyl molybdenum cofactor + Diphosphate (R11581, EC 2.7.7.77). Catalysed by molybdenum cofactor guanylyltransferase: K5X84_00715.
  Chorismate => 4-Amino-4-deoxychorismate. Chorismate + L-Glutamine <=> 4-Amino-4-deoxychorismate + L-Glutamate (R01716, EC 2.6.1.85). Catalysed by para-aminobenzoate synthetase component II: K5X84_11030; para-aminobenzoate synthetase component I: pabB (K5X84_07950).
  4-Amino-4-deoxychorismate => 4-Aminobenzoate. 4-Amino-4-deoxychorismate <=> 4-Aminobenzoate + Pyruvate (R05553, EC 4.1.3.38). Catalysed by 4-amino-4-deoxychorismate lyase: pabC (K5X84_06020).
  THF-polyglutamate <=> THF-polyglutamate. ATP + THF-polyglutamate(n) + L-Glutamate <=> ADP + Orthophosphate + THF-polyglutamate(n+1) (R04241, EC 6.3.2.17). Catalysed by dihydrofolate synthase / folylpolyglutamate synthase: folC.

Modules complete in this genome:
  Tetrahydrofolate biosynthesis, GTP => THF (M00126)
  Molybdenum cofactor biosynthesis, GTP => molybdenum cofactor (M00880)
